Organism: Helicobacter bizzozeronii CIII-1. Proteins placed by automatic annotation (unreviewed entries).

Member: thymidylate synthase (FAD) (EC 2.1.1.148). Genes: thyX (HBZC1_16490, F8KQF5)
  dUMP + (6R)-5,10-methylene-5,6,7,8-tetrahydrofolate + NADPH + H(+) = dTMP + (6S)-5,6,7,8-tetrahydrofolate + NADP(+) [RHEA:29043]

Pathway: dTTP biosynthesis (pyrimidine metabolism) in Helicobacter bizzozeronii CIII-1.
